Organism: Gloeophyllum trabeum ATCC 11539. Proteins placed by automatic annotation (unreviewed entries).

Other members. Genes: GLOTRDRAFT_80951 (S7RCK0)

Pathway: GDP-L-fucose biosynthesis via de novo pathway (nucleotide-sugar biosynthesis) in Gloeophyllum trabeum ATCC 11539.
